# Cysteine and methionine metabolism - Corynebacterium efficiens
KEGG pathway cef00270
Organism: Corynebacterium efficiens (Prokaryotes > Bacteria > Actinomycetota > Corynebacterium)
Derived from the reference map by orthology, which does not show that the pathway is active here.
Class: Metabolism > Amino acid metabolism

Cysteine and methionine are sulfur-containing amino acids. Cysteine is synthesized from serine through different pathways in different organism groups. In bacteria and plants, cysteine is converted from serine (via acetylserine) by transfer of hydrogen sulfide. In animals, methionine-derived homocysteine is used as sulfur source and its condensation product with serine (cystathionine) is converted to cysteine. Cysteine is metabolized to pyruvate in multiple routes. Methionine is an essential amino acid, which animals cannot synthesize. In bacteria and plants, methionine is synthesized from aspartate. S-Adenosylmethionine (SAM), synthesized from methionine and ATP, is a methyl group donor in many important transfer reactions including DNA methylation for regulation of gene expression. SAM may also be used to regenerate methionine in the methionine salvage pathway.

Methionine biosynthesis, aspartate => homoserine => methionine (module M00017, complete in this genome)
1) L-Aspartate => 4-Phospho-L-aspartate. ATP + L-Aspartate <=> ADP + 4-Phospho-L-aspartate (R00480, EC 2.7.2.4). Catalysed by aspartate kinase: ask (CE0220).
2) 4-Phospho-L-aspartate => L-Aspartate 4-semialdehyde. L-Aspartate 4-semialdehyde + Orthophosphate + NADP+ <=> 4-Phospho-L-aspartate + NADPH + H+ (R02291, EC 1.2.1.11). Catalysed by aspartate-semialdehyde dehydrogenase: asd (CE0221).
3) L-Aspartate 4-semialdehyde <=> L-Homoserine. L-Homoserine + NAD+ <=> L-Aspartate 4-semialdehyde + NADH + H+ (R01773, EC 1.1.1.3). Catalysed by homoserine dehydrogenase: CE1289. Alternatively: L-Homoserine + NADP+ <=> L-Aspartate 4-semialdehyde + NADPH + H+ (R01775, EC 1.1.1.3). Catalysed by homoserine dehydrogenase: CE1289.
4) L-Homoserine <=> O-Succinyl-L-homoserine. Succinyl-CoA + L-Homoserine <=> CoA + O-Succinyl-L-homoserine (R01777, EC 2.3.1.46). Catalysed by homoserine O-acetyltransferase/O-succinyltransferase: metX (CE0678).
5) O-Succinyl-L-homoserine => L-Cystathionine. O-Succinyl-L-homoserine + L-Cysteine <=> L-Cystathionine + Succinate (R03260, EC 2.5.1.48). Catalysed by cystathionine gamma-synthase: metB (CE2343).
6) From the product of step 3: L-Homoserine => O-Phospho-L-homoserine. ATP + L-Homoserine <=> ADP + O-Phospho-L-homoserine (R01771, EC 2.7.1.39). Catalysed by homoserine kinase: CE1290.
7) O-Phospho-L-homoserine => L-Cystathionine. Reaction R13363. No gene is listed for this step.
8) L-Cystathionine => L-Homocysteine. L-Cystathionine + H2O <=> L-Homocysteine + Ammonia + Pyruvate (R01286, EC 4.4.1.13). Catalysed by cysteine-S-conjugate beta-lyase: metC (CE2211).
9) L-Homocysteine => L-Methionine. 5-Methyltetrahydrofolate + L-Homocysteine <=> Tetrahydrofolate + L-Methionine (R00946, EC 2.1.1.13). Catalysed by 5-methyltetrahydrofolate--homocysteine methyltransferase: CE1637. Alternatively: 5-Methyltetrahydropteroyltri-L-glutamate + L-Homocysteine <=> Tetrahydropteroyltri-L-glutamate + L-Methionine (R04405, EC 2.1.1.14). Catalysed by 5-methyltetrahydropteroyltriglutamate--homocysteine methyltransferase: CE1209, CE2028.

Cysteine biosynthesis, serine => cysteine (module M00021, complete in this genome)
1) L-Serine <=> O-Acetyl-L-serine. L-Serine + Acetyl-CoA <=> O-Acetyl-L-serine + CoA (R00586, EC 2.3.1.30). Catalysed by serine O-acetyltransferase: CE2447.
2) O-Acetyl-L-serine + Hydrogen sulfide => L-Cysteine. O-Acetyl-L-serine + Hydrogen sulfide <=> L-Cysteine + Acetate (R00897, EC 2.5.1.47). Catalysed by cysteine synthase: CE2446.

Methionine degradation (module M00035, partly present)
1) L-Methionine => S-Adenosyl-L-methionine. Orthophosphate + Diphosphate + S-Adenosyl-L-methionine <=> ATP + L-Methionine + H2O (R00177, EC 2.5.1.6). Catalysed by S-adenosylmethionine synthetase: metK (CE1723).
2) S-Adenosyl-L-methionine => S-Adenosyl-L-homocysteine. Reaction R04858. No gene is listed for this step.
3) S-Adenosyl-L-homocysteine => L-Homocysteine. S-Adenosyl-L-homocysteine + H2O <=> Adenosine + L-Homocysteine (R00192, EC 3.13.2.1). Catalysed by adenosylhomocysteinase: CE0767.
4) L-Serine + L-Homocysteine => L-Cystathionine. Reaction R01290. No gene is listed for this step.

Further reactions
S-Adenosylmethioninamine => 5'-Methylthioadenosine. S-Adenosylmethioninamine + Putrescine <=> 5'-Methylthioadenosine + Spermidine (R01920, EC 2.5.1.16). Catalysed by spermidine synthase: CE2547.
5'-Methylthioadenosine => 5-Methylthio-D-ribose. 5'-Methylthioadenosine + H2O <=> Adenine + 5-Methylthio-D-ribose (R01401, EC 3.2.2.9). Catalysed by adenosylhomocysteine nucleosidase: CE2636.
5'-Methylthioadenosine => S-Methyl-5-thio-D-ribose 1-phosphate. 5'-Methylthioadenosine + Orthophosphate <=> Adenine + S-Methyl-5-thio-D-ribose 1-phosphate (R01402, EC 2.4.2.28). Catalysed by purine-nucleoside/S-methyl-5'-thioadenosine phosphorylase / adenosine deaminase: CE2049.
S-Adenosyl-L-homocysteine => S-Ribosyl-L-homocysteine. S-Adenosyl-L-homocysteine + H2O <=> S-Ribosyl-L-homocysteine + Adenine (R00194, EC 3.2.2.9). Catalysed by adenosylhomocysteine nucleosidase: CE2636.
Methanethiol => L-Methionine. O-Acetyl-L-homoserine + Methanethiol <=> L-Methionine + Acetate (R00651, EC 2.5.1.49). Catalysed by O-acetylhomoserine (thiol)-lyase: metY (CE0679).
L-Homoserine => O-Acetyl-L-homoserine. Acetyl-CoA + L-Homoserine <=> CoA + O-Acetyl-L-homoserine (R01776, EC 2.3.1.31). Catalysed by homoserine O-acetyltransferase/O-succinyltransferase: metX.
O-Acetyl-L-homoserine => L-Homocysteine. O-Acetyl-L-homoserine + Hydrogen sulfide <=> L-Homocysteine + Acetate (R01287, EC 2.5.1.49). Catalysed by O-acetylhomoserine (thiol)-lyase: metY.
O-Acetyl-L-homoserine => L-Homocysteine. O-Acetyl-L-homoserine + Thiosulfate + Thioredoxin + H+ <=> L-Homocysteine + Sulfite + Thioredoxin disulfide + Acetate (R02026). Catalysed by cystathionine gamma-synthase: metB; O-acetylhomoserine (thiol)-lyase: metY.
O-Acetyl-L-homoserine => L-Cystathionine. O-Acetyl-L-homoserine + L-Cysteine <=> L-Cystathionine + Acetate (R03217, EC 2.5.1.48). Catalysed by cystathionine gamma-synthase: metB.
O-Succinyl-L-homoserine => 2-Oxobutanoate. O-Succinyl-L-homoserine + H2O <=> 2-Oxobutanoate + Succinate + Ammonia (R00999, EC 2.5.1.48). Catalysed by cystathionine gamma-synthase: metB.
2-Oxobutanoate <=> (S)-2-Aminobutanoate. (S)-2-Aminobutanoate + 2-Oxoglutarate <=> 2-Oxobutanoate + L-Glutamate (R10991, EC 2.6.1.42). Catalysed by branched-chain amino acid aminotransferase: ilvE (CE2095).
O-Succinyl-L-homoserine => L-Homocysteine. O-Succinyl-L-homoserine + Hydrogen sulfide <=> L-Homocysteine + Succinate (R01288, EC 2.5.1.48). Catalysed by cystathionine gamma-synthase: metB.
L-Cysteine <=> Pyruvate. L-Cysteine + H2O <=> Hydrogen sulfide + Pyruvate + Ammonia (R00782, EC 4.4.1.13). Catalysed by cysteine-S-conjugate beta-lyase: metC.
Mercaptopyruvate => 3-Mercaptolactate. 3-Mercaptolactate + NAD+ <=> Mercaptopyruvate + NADH + H+ (R03104, EC 1.1.1.27). Catalysed by L-lactate dehydrogenase: CE2753.
Mercaptopyruvate => Pyruvate. Mercaptopyruvate + Thioredoxin <=> Hydrogen sulfide + Pyruvate + Thioredoxin disulfide (R03105, EC 2.8.1.2). Catalysed by thiosulfate/3-mercaptopyruvate sulfurtransferase: CE0720, CE1557, CE2606.
L-Cystine => Thiocysteine. L-Cystine + H2O <=> Pyruvate + Ammonia + Thiocysteine (R02408, EC 4.4.1.13). Catalysed by cysteine-S-conjugate beta-lyase: metC.
O-Phospho-L-serine <=> 3-Phosphonooxypyruvate. O-Phospho-L-serine + 2-Oxoglutarate <=> 3-Phosphonooxypyruvate + L-Glutamate (R04173, EC 2.6.1.52). Catalysed by phosphoserine aminotransferase: CE0903.
3-Phosphonooxypyruvate <=> 3-Phospho-D-glycerate. 3-Phospho-D-glycerate + NAD+ <=> 3-Phosphonooxypyruvate + NADH + H+ (R01513, EC 1.1.1.95). Catalysed by D-3-phosphoglycerate dehydrogenase / 2-oxoglutarate reductase: CE1379.
O-Phospho-L-serine => L-Cysteine. O-Phospho-L-serine + Hydrogen sulfide <=> L-Cysteine + Orthophosphate (R07274, EC 2.5.1.47). Catalysed by cysteine synthase: CE2446.
(2R)-3-Sulfolactate <=> 3-Sulfopyruvate. (2R)-3-Sulfolactate + NAD+ <=> 3-Sulfopyruvate + NADH + H+ (R07136, EC 1.1.1.37). Catalysed by malate dehydrogenase: mdh (CE2285).

Compounds on the reference map, across all species
S-Adenosyl-L-methionine; S-Adenosyl-L-homocysteine; Pyruvate; L-Alanine; L-Aspartate; Glutathione; Sulfate; L-Serine; L-Methionine; Sulfite; L-Cysteine; 2-Oxobutanoate; L-Homocysteine; 5'-Methylthioadenosine; 3-Phospho-D-glycerate; L-Homoserine; Hydrogen sulfide; Methanethiol; L-Aspartate 4-semialdehyde; L-Cystine; L-Cysteate; 3-Sulfino-L-alanine; D-Cysteine; Mercaptopyruvate; O-Acetyl-L-serine; O-Phospho-L-serine; O-Acetyl-L-homoserine; O-Phospho-L-homoserine; O-Succinyl-L-homoserine; S-Adenosylmethioninamine; 4-Methylthio-2-oxobutanoic acid; 1-Aminocyclopropane-1-carboxylate; L-Homocystine; Thiocysteine; Dehydroalanine; L-Cystathionine; (S)-2-Aminobutanoate; L-Methionine S-oxide; 4-Phospho-L-aspartate; 5-Methylthio-D-ribose; N-Formylmethionine; 3-Phosphonooxypyruvate; S-Inosyl-L-homocysteine; S-Ribosyl-L-homocysteine; S-Methyl-5-thio-D-ribose 1-phosphate; S-Methyl-5-thio-D-ribulose 1-phosphate; Nicotianamine; Aminoacyl-L-methionine; S-Glutathionyl-L-cysteine; 3-Sulfinylpyruvate; 3-Sulfopyruvate; 3-Mercaptolactate; S-Sulfo-L-cysteine; Ethylene; 3-(Methylthio)propanoate; Sulfur dioxide; 1-Deoxy-D-xylulose 5-phosphate; HSO3-; (S)-3-Sulfolactate; (2R)-3-Sulfolactate; 1,2-Dihydroxy-5-(methylthio)pent-1-en-3-one; 2,3-Diketo-5-methylthiopentyl-1-phosphate; 2-Hydroxy-3-keto-5-methylthiopentenyl-1-phosphate; N-Acyl-L-homoserine lactone; 5'-S-Methyl-5'-thioinosine; gamma-L-Glutamyl-L-2-aminobutyrate; Ophthalmate; S-Methyl-1-thio-D-xylulose 5-phosphate

Modules complete in this genome
Cysteine biosynthesis, serine => cysteine (M00021)
Methionine biosynthesis, aspartate => homoserine => methionine (M00017)

Related pathways
Glycolysis / Gluconeogenesis; Alanine, aspartate and glutamate metabolism; Glycine, serine and threonine metabolism; Valine, leucine and isoleucine biosynthesis; Taurine and hypotaurine metabolism; Glutathione metabolism; Pyruvate metabolism; Propanoate metabolism; Pantothenate and CoA biosynthesis; Terpenoid backbone biosynthesis; Sulfur metabolism
